# Glycosaminoglycan degradation - Lycium barbarum (goji berry)
KEGG pathway lbb00531
Organism: Lycium barbarum (goji berry) (Eukaryotes > Plants > Eudicots > Nightshade family)
Genes are placed on KEGG's reference pathway by orthology. The organism may not use every step.
Class: Metabolism > Glycan biosynthesis and metabolism

## Keratan sulfate degradation (module M00079, partly present)
Step 1: Keratan sulfate => (Gal)2 (GlcNAc)2 (S)3. Reaction R07805. No gene is listed for this step.
Step 2: (Gal)2 (GlcNAc)2 (S)3 => (Gal)2 (GlcNAc)2 (S)2. Reaction R07806. No gene is listed for this step.
Step 3: (Gal)2 (GlcNAc)2 (S)2 => (Gal)1 (GlcNAc)2 (S)2. G01977 + H2O <=> G13073 + D-Galactose (R07807, EC 3.2.1.23). Catalysed by beta-galactosidase: 132645576.
Step 4: (Gal)1 (GlcNAc)2 (S)2 => (Gal)1 (GlcNAc)2 (S)1. Reaction R07808. No gene is listed for this step.
Step 5: (Gal)1 (GlcNAc)2 (S)1 => (Gal)1 (GlcNAc)1 (S)1. G13074 + H2O <=> G01391 + N-Acetyl-D-glucosamine (R07809, EC 3.2.1.52). Catalysed by hexosaminidase: 132613873, 132640170, 132645086.
* Alternative to steps 4-5: (Gal)1 (GlcNAc)2 (S)2 => (Gal)1 (GlcNAc)1 (S)1. G13073 + H2O <=> G01391 + N-Acetyl-D-glucosamine 6-sulfate (R07810, EC 3.2.1.52). Catalysed by hexosaminidase: 132613873, 132640170, 132645086.

## Further reactions
* Heparan sulfate <=> (GlcA)2 (GlcN)1 (GlcNAc)1 (LIdoA)1 (S)4. Heparan sulfate + H2O <=> Heparan sulfate + G13034 (R07811, EC 3.2.1.166). Catalysed by heparanase: 132632891, 132600469, 132603103, 132606993, 132641990.
* (GlcA)2 (GlcN)1 (GlcNAc)1 (S)2 => (GlcA)2 (GlcNAc)2 (S)2. Acetyl-CoA + G13037 <=> CoA + G13038 (R07815, EC 2.3.1.78). Catalysed by heparan-alpha-glucosaminide N-acetyltransferase: 132629782, 132645966, 132613957, 132608736, 132644680.
* (GlcA)2 (GlcNAc)2 (S)2 => (GlcA)2 (GlcNAc)1 (S)2. G13038 + H2O <=> G13039 + N-Acetyl-D-glucosamine (R07816, EC 3.2.1.50). Catalysed by alpha-N-acetylglucosaminidase: 132632756, 132644753.
